phenylpropanoid biosynthesis, initial reactions

Organism: Cajanus Cajan
Source: PigeonpeaCyc enzyme list, placed on PMN pathways by enzyme name (computationally predicted pathway/genome database)

Reaction steps:
1. L-phenylalanine => trans-cinnamate + ammonium (EC 4.3.1.25, 4.3.1.24; PHENYLALANINE-AMMONIA-LYASE-RXN)
   enzyme: phenylalanine ammonia-lyase, encoded by CAJAN_09840.1, CAJAN_24714.1, CAJAN_12910.1, CAJAN_27163.1, CAJAN_48183.1
2. H+ + trans-cinnamate + dioxygen + NADPH => H2O + NADP+ + 4-coumarate (EC 1.14.13.11; TRANS-CINNAMATE-4-MONOOXYGENASE-RXN)
   enzyme: cinnamate 4-hydroxylase, encoded by CAJAN_47847.1, CAJAN_28495.1, CAJAN_08051.1, CAJAN_05015.1, CAJAN_05462.1, CAJAN_00983.1

Genes (11): CAJAN_09840.1, CAJAN_24714.1, CAJAN_12910.1, CAJAN_27163.1, CAJAN_48183.1, CAJAN_47847.1, CAJAN_28495.1, CAJAN_08051.1, CAJAN_05015.1, CAJAN_05462.1, CAJAN_00983.1

Identifier: PWY1F-467
Pathway class: Cinnamate Biosynthesis
Part of: superpathway of scopolin and esculin biosynthesis
Linked pathways: 4-coumarate -> free phenylpropanoid acid biosynthesis -> phenylpropanoid biosynthesis -> flavonoid biosynthesis
Evidence in the reference record: experimental
References: PMID 15276452, 9449848, 9235908

Summary (from the reference record of this pathway):
The enzyme catalyzing the reaction from phenylalanin to trans-cinnamate, i.e. phenylalanine ammonia-lyase (PAL) has been characterized in Arabidopsis thaliana [PMID 15276452]. The next step is catalyzed by a cytochrome P450 dependent monooxygenase, i.e. cinnamate-4-hydroxylase that has been found together with its corresponding reductase in Arabidopsis. Its molecular function has been confirmed as recombinant proteins in yeast [PMID 9449848] [PMID 9235908]. Coumarate is a branching compound that gives rise to a variety of secondary compounds such as flavonoids, stilbenes and lignin.
